D-glycero-D-manno-heptose 7-phosphate biosynthesis in Shewanella polaris

Class: Carbohydrate biosynthesis. Proteins placed by automatic annotation (unreviewed entries).

Sub-pathway: D-glycero-alpha-D-manno-heptose 7-phosphate and D-glycero-beta-D-manno-heptose 7-phosphate from sedoheptulose 7-phosphate
Step 1 of 1: D-sedoheptulose-7-phosphate isomerase (EC 5.3.1.28). Genes: gmhA (FH971_01755, A0A4Y5YAX3)
  2 D-sedoheptulose 7-phosphate = D-glycero-alpha-D-manno-heptose 7-phosphate + D-glycero-beta-D-manno-heptose 7-phosphate [RHEA:27489]
